Urea degradation in Kocuria soli

Class: Nitrogen metabolism. Proteins placed by automatic annotation (unreviewed entries).

Sub-pathway: CO(2) and NH(3) from urea (urease route)
Step 1 of 1: urease (EC 3.5.1.5). Genes: ureC (EDL96_12295, A0A3N3ZM60), ureA (EDL96_12290, A0A3N4A8C5)
  urea + 2 H2O + H(+) = hydrogencarbonate + 2 NH4(+) [RHEA:20557]
